Organism: Epilithonimonas mollis. Proteins placed by automatic annotation (unreviewed entries).

Member: tRNA (guanine(46)-N(7))-methyltransferase (EC 2.1.1.33). Genes: trmB (SAMN05444371_0930, A0A1M6P8M3)
  guanosine(46) in tRNA + S-adenosyl-L-methionine = N(7)-methylguanosine(46) in tRNA + S-adenosyl-L-homocysteine [RHEA:42708]

Pathway: N(7)-methylguanine-tRNA biosynthesis (trna modification) in Epilithonimonas mollis.
